Phytohormone action > gibberellin > modification and degradation > gibberellin-A12 hydration enzyme (GAS2)
Durio zibethinus, MapMan bin assignment (PLAZA 5.0)

Identifier: 11.6.3.3
Parent bin: Phytohormone action > gibberellin > modification and degradation

Genes assigned to this bin (2):
- Duzib128G1673
- Duzib106G0286
